Reactions with no subsystem in Sutterella megalosphaeroides
Subsystem of 2259134.3 (emmamglass/Bacterial_Pathogens_GENRE_Database), a genome-scale metabolic model of Sutterella megalosphaeroides. It holds 122 reactions and 131 genes.
The model names genes by KEGG entries, such as sutt:SUTMEG_01950. These are probably homologs, not this organism's own genes.

1. R05617_c
   14 Farnesylfarnesylgeraniol + 37 1-4-Dihydroxy-2-naphthoate <=> 47 2dmmq7 + 27 CO2 + 14 PPi + 135 H+  (cytosol)
   Genes: sutt:SUTMEG_01950

2. UDP-N-acetyl-D-glucosamine:protein-O-beta-N-acetyl-D-glucosaminyl transferase, EC 2.4.1.255
   UDP-N-acetylglucosamine + [Protein]-L-serine <=> UDP + [Protein]-3-O-(N-acetyl-D-glucosaminyl)-L-serine  (cytosol)
   Genes: tsn:W908_06390 or aza:AZKH_4523 or app:CAP2UW1_1847

3. dTDPglucose 4-epimerase, EC 5.1.3.2
   dTDPglucose <=> dTDP-galactose  (cytosol)
   Genes: sutt:SUTMEG_00610

4. Pled, EC 2.7.7.65
   2 GTP <=> cdiGMP + 2 PPi + 2 H+  (cytosol)
   Genes: top:TOPB45_0471 or ppd:Ppro_1380 or mpy:Mpsy_1340 or gba:J421_2715 or dau:Daud_0377 or plg:NCTC10937_03153 or gsb:GSUB_11755 or mlg:CWB41_12510 or micb:MicB006_0744 or gph:GEMMAAP_03145 or mym:A176_003197 or sulf:CAP31_05005 or glo:Glov_1760 or mai:MICA_2186 or pca:Pcar_1042 or afw:Anae109_2257 or ead:OV14_2346 or caby:Cabys_1654 or mbd:MEBOL_007913 or acp:A2cp1_2397 or dov:DSCO28_27300 or afw:Anae109_3583 or mbu:Mbur_2108 or gme:Gmet_1914

5. (FeFe)-hydrogenase, EC 1.12.7.2, 1.12.99.-
   2 Reducedferredoxin + 2 H+ <=> 2 Oxidizedferredoxin + H2  (cytosol)
   Genes: sutk:FG381_03575 or dte:Dester_0140 or rhc:RGUI_3846 or crx:CRECT_1405

6. L Glutamate Ferredoxin Oxidoreductase Transaminating
   10 2-Oxoglutarate + 10 L-Glutamine + 20 H+ + 7 Reducedferredoxin <=> 20 L-Glutamate + 7 Oxidizedferredoxin  (cytosol)

7. L Glutamate Trna Glu Ligase Amp Forming
   33 ATP + 26 L-Glutamate + 12 tRNA-Glu <=> 22 PPi + 43 AMP + 39 H+ + 6 L-Glutamyl-tRNA-Glu  (cytosol)

8. Glutamyl-tRNA synthetase, mitochondrial
   ATP + L-Glutamate <=> PPi + AMP + L-Glutamyl-tRNA-Glu  (cytosol)

9. protein synthesis reaction
   4.2 ATP + 0.05 L-Lysyl-tRNA + 0.13 L-Alanyl-tRNA + 0.07 L-Leucyl-tRNA + 0.03 L-Arginyl-tRNA + 0.04 Gln-tRNA(Gln) + 0.2 Glycyl-tRNA(Gly) + 0.02 L-Methionyl-tRNA + 0.04 L-Seryl-tRNA(Ser) + 0.08 L-Valyl-tRNA(Val) + 0.04 L-Prolyl-tRNA(Pro) + 0.02 L-Tyrosyl-tRNA(Tyr) + 0.04 L-Aspartyl-tRNA(Asp) + 0.04 L-Glutamyl-tRNA-Glu + 0.01 L-Histidyl-tRNA(His) + 0.05 L-Threonyl-tRNA(Thr) + 0.02 L-Cysteinyl-tRNA(Cys) + 0.05 L-Isoleucyl-tRNA(Ile) + 0.04 Asn-tRNA(Asn) + 0.02 L-Phenylalanyl-tRNA(Phe) + 0.01 L-Tryptophanyl-tRNA(Trp) <=> 4.2 ADP + 4.2 Phosphate + 0.0988 Protein + 0.02 tRNA(Tyr) + 0.13 tRNA(Ala) + 0.03 tRNA(Arg) + 0.04 tRNA(Asn) + 0.04 tRNA(Asp) + 0.02 tRNA(Cys) + 0.04 tRNA(Gln) + 0.04 tRNA-Glu + 0.2 tRNA(Gly) + 0.01 tRNA(His) + 0.05 tRNA(Ile) + 0.07 tRNA(Leu) + 0.05 tRNA(Lys) + 0.02 tRNA(Met) + 0.02 tRNA(Phe) + 0.04 tRNA(Pro) + 0.04 tRNA(Ser) + 0.05 tRNA(Thr) + 0.01 tRNA(Trp) + 0.08 tRNA(Val)  (cytosol)

10. Protein synthesis (B. subtilis)
   0.4928 L-Glutamate + 0.7723 Glycine + 0.5051 L-Alanine + 0.6114 L-Lysine + 0.2801 L-Aspartate + 0.3653 L-Arginine + 0.4928 L-Glutamine + 0.4091 L-Serine + 0.2145 L-Methionine + 0.1028 L-Tryptophan + 0.3329 L-Phenylalanine + 0.2097 L-Tyrosine + 0.1073 L-Cysteine + 0.6555 L-Leucine + 0.1546 L-Histidine + 0.3041 L-Proline + 0.2801 L-Asparagine + 0.5807 L-Valine + 0.3526 L-Threonine + 0.5107 L-Isoleucine <=> Protein  (cytosol)

11. alpha-1,4-glucan-protein synthase (UDP-forming), EC 2.4.1.112
   UDP-GLUCOSE + Protein <=> Cpd-8540 + UDP  (cytosol)

12. alpha-1,4-glucan-protein synthase (UDP-forming), EC 2.4.1.112
   General-Protein-Substrates + UDP-GLUCOSE <=> UDP + Cpd-8540  (cytosol)

13. Protein Synthesis C
   1.527 L-Glutamate + 0.044 Glycine + 1.153 L-Alanine + 5.7e-05 L-Lysine + 0.414 L-Aspartate + 0.096 L-Arginine + 0.612 L-Serine + 0.123 L-Methionine + 0.004 L-Tryptophan + 0.313 L-Phenylalanine + 0.244 L-Tyrosine + 1.509 L-Leucine + 0.091 L-Histidine + 0.762 L-Proline + 0.249 L-Valine + 0.175 L-Threonine + 0.464 L-Isoleucine + 0.031 L-Cystine <=> Protein  (cytosol)

14. rxn05787
   Protein <=> L-Glutamyl-tRNA-Glu  (cytosol)

15. Protein biosynthesis
   0.5 L-Alanine + 0.25 L-Arginine + 0.5 L-Asparagine + 0.5 L-Aspartate + 0.05 L-Cysteine + 0.25 L-Glutamine + 0.5 L-Glutamate + 0.5 Glycine + 0.05 L-Histidine + 0.5 L-Isoleucine + 0.5 L-Leucine + 0.5 L-Lysine + 0.25 L-Methionine + 0.5 L-Phenylalanine + 0.25 L-Proline + 0.5 L-Serine + 0.5 L-Threonine + 0.05 L-Tryptophan + 0.25 L-Tyrosine + 0.5 L-Valine + H2O + 20 ATP => Protein biosynthesis + 20 ADP + 20 Phosphate  (cytosol)

16. Biomass Reaction
   0.4 Protein biosynthesis + 0.15 RNA transcription + 0.05 DNA replication + 0.05 Lipid + 0.2 Cofactor Pool + 20 H2O + 20 ATP => Biomass + 20 ADP + 20 Phosphate  (cytosol)

17. E 4 Hydroxy 3 Methylbut 2 En 1 Yl Diphosphate Oxidized Ferredoxin Oxidoreductase Hydrating
   10 H+ + 5 2-C-methyl-D-erythritol2-4-cyclodiphosphate + 2 Reducedferredoxin <=> 5 H2O + 5 1-Hydroxy-2-methyl-2-butenyl 4-diphosphate + 2 Oxidizedferredoxin  (cytosol)

18. rxn41598_c, EC 1.18.6.2
   40 H2O + 40 ATP + N2 + 12 Reduced-ferredoxins <=> 40 ADP + 40 Phosphate + 2 NH3 + 26 H+ + 3 H2 + 12 Oxidized-ferredoxins  (cytosol)

19. rxn41785_c, EC 1.17.1.11
   NAD + 2 Formate + 2 Oxidized-ferredoxins <=> NADH + 2 CO2 + H+ + 2 Reduced-ferredoxins  (cytosol)

20. SULFITE-REDUCTASE-(FERREDOXIN)-RXN
   H2S + 6 Oxidized-ferredoxins <=> Sulfite + 6 Reduced-ferredoxins  (cytosol)

21. Hydrogen Sulfide Nadp Oxidoreductase
   3 H2O + NADP + H2S <=> NADPH + 5 H+ + Sulfite  (cytosol)
   Genes: cls:CXIVA_00490 or rpc:RPC_0660

22. O3-Acetyl-L-Serine:Thiosulfate 2-Amino-2-Carboxyethyltransferase (Reducing, L-Cysteine-Forming), EC 2.5.1.47, 2.5.1.49
   H2S2O3 + O-Acetyl-L-serine + trdrd <=> Acetate + H+ + Sulfite + L-Cysteine + trdox  (cytosol)

23. biotin synthase (ala-L producing)
   L-Cysteine + Dethiobiotin => L-Alanine + 2 H+ + BIOT  (cytosol)

24. N-Acetylmuramoyl-Ala amidohydrolase, EC 3.5.1.28
   N-Acetylmuramoyl-Ala + H2O <=> N-Acetyl-D-muramoate + L-Alanine  (cytosol)
   Genes: sutt:SUTMEG_20460 or rpon:G3256_04335 or psy:PCNPT3_02190

25. Cofactor Pool
   0.005 Mn2+ + 0.005 BIOT + 0.005 PAN + 0.005 Pyridoxol + 0.005 Folate + 0.005 Nicotinamide + 0.005 ABEE + 0.005 Riboflavin + 0.005 Thiamin + 0.005 Co2+ + 0.005 Mg + 0.005 Na+ + 0.005 Ca2+ + 0.005 Fe2+ + 0.005 K+ + 0.005 Cl- + 0.005 Acetyl-CoA + 0.0005 CoA + 0.0005 FAD + 0.005 NAD + 0.005 NADH + 0.005 NADP + 0.005 NADPH + 0.005 ATP + 0.005 ADP + 0.5 Phosphate + 0.005 PPi + 0.005 GTP + 0.005 GDP => Cofactor Pool  (cytosol)

26. 2-oxoisovalerate dehydrogenase, putative / 3-methyl-2-oxobutanoate dehydrogenase, putative / branched-chain alpha-keto acid dehydrogenase E1 alpha subunit, putative, EC 1.2.4.4
   2-Oxo-3-methylvalerate + H+ + Lipoamide <=> S-(2-Methylbutanoyl)-dihydrolipoamide + CO2  (cytosol)
   Genes: phm:PSMK_10410

27. 4-Methyl-2-Oxopentanoate:[Dihydrolipoyllysine-Residue (2-Methylpropanoyl)Transferase] Lipoyllysine 2-Oxidoreductase (Decarboxylating, Acceptor-2-Methylpropanoylating), EC 1.2.4.4
   4MOP + Lipoamide <=> S-(3-Methylbutanoyl)-dihydrolipoamide-E + CO2  (cytosol)
   Genes: phm:PSMK_10410

28. ATP:N-acetyl-D-glucosamine 1-phosphotransferase, EC 2.7.1.162
   N-Acetyl-beta-D-glucosamine + ATP <=> 2-acetamido-2-deoxy-1-O-phosphonato-alpha-D-glucopyranose + ADP + H+  (cytosol)
   Genes: sutt:SUTMEG_00310 or rgr:FZ934_16515 or mro:MROS_1678

29. NADH:(quinone-acceptor) oxidoreductase, EC 1.6.5.2
   Vitamin K + NADH + H+ <=> Reduced Vitamin K + NAD  (cytosol)
   Genes: ppy:PPE_04144 or shh:ShL2_00125 or sutt:SUTMEG_15040

30. ATP:adenylylsulfate 3'-phosphotransferase, EC 2.7.1.25
   Adenylylselenate + ATP <=> 3'-Phosphoadenylylselenate + ADP + H+  (cytosol)
   Genes: pmob:HG718_01310 or rpt:Rpal_0824 or bgz:XH91_06245 or rpa:RPA0753 or reb:XU06_00650 or nja:NSJP_1464

31. Dolichyl-Diphosphooligosaccharide:Protein-L-Asparagine Oligopolysaccharidotransferase, EC 2.4.1.119, 2.4.99.18
   Protein asparagine + Oligosaccharide-PP-Dol <=> Glycoprotein with the oligosaccharide chain attached by N-glycosyl linkage to protein L-asparagine + Dolichyl diphosphate  (cytosol)
   Genes: nfn:NFRAN_1376 or nga:Ngar_c06000

32. Acyl-CoA:methylmalonyl-CoA C-acyltransferase (decarboxylating, oxoacyl- and enoyl-reducing), EC 2.3.1.111
   L-methylmalonyl-CoA + Acyl-CoA + NADPH + 4 H+ <=> Multi-methyl-branched acyl-CoA + H2O + NADP + CoA + CO2  (cytosol)
   Genes: goh:B932_3088

33. (Deoxyribonucleotide)n:5'-phospho-(deoxyribonucleotide)m ligase (AMP-forming), EC 6.5.1.1
   DNA 5'-phosphate + ATP <=> DNA + PPi + AMP  (cytosol)
   Genes: dts:BI380_23280 or ppsy:AOC04_12150

34. (Deoxyribonucleotide)n:5'-phospho-(deoxyribonucleotide)m ligase (AMP-forming, NMN-forming), EC 6.5.1.2
   NAD + DNA 5'-phosphate <=> Nicotinamide ribonucleotide + AMP + DNA  (cytosol)
   Genes: rum:CK1_05510 or sutt:SUTMEG_07810

35. 3'(2'),5'-BISPHOSPHATE-NUCLEOTIDASE-RXN, EC 3.1.3.7
   Adenosine 3-5-bisphosphate + H2O => Phosphate + AMP  (cytosol)
   Genes: amyy:YIM_35975 or kst:KSMBR1_2007 or sutt:SUTMEG_06370 or dal:Dalk_2742

36. [enzyme]-S-sulfanylcysteine:tRNA-uridine sulfurtransferase(ATP-hydrolysing), EC 2.8.1.4
   tRNA uridine + C15812 + ATP <=> C15811 + tRNA containing s2U + PPi + AMP  (cytosol)
   Genes: sutt:SUTMEG_21110 or rrd:RradSPS_1358 or fph:Fphi_1863

37. tRNA uridine 5-carboxymethylaminomethyl modification
   5-Formyltetrahydrofolate + AH2 + tRNA containing s2U + Glycine <=> Tetrahydrofolate + A + tRNA containing cnm5s2U + H2O  (cytosol)
   Genes: pvi:Cvib_1668 or cpb:Cphamn1_0248 or sutt:SUTMEG_02080 or fcm:BIW12_12750 or sutt:SUTMEG_02090 or tab:CIG75_00250 or mmt:Metme_4145 or cle:Clole_4268 or tam:Theam_0828

38. Butanoyl Coa Acceptor 2 3 Oxidoreductase, EC 1.3.8.1
   Butyryl-CoA + A <=> Crotonyl-CoA + AH2  (cytosol)
   Genes: fnu:FN1424

39. tRNA containing 5-carboxymethylaminomethyl-2-thiouridine:oxygenoxidoreductase, EC 1.5.3.-
   tRNA containing cnm5s2U + H2O + O2 <=> Glyoxalate + tRNA containing 5-aminomethyl-2-thiouridine + H2O2  (cytosol)
   Genes: sutt:SUTMEG_00070

40. S-adenosyl-L-methionine:tRNA 5-methylaminomethyl-2-thiouridinemethyltransferase, EC 2.1.1.61
   tRNA containing 5-aminomethyl-2-thiouridine + S-Adenosyl-L-methionine <=> tRNA containing 5-methylaminomethyl-2-thiouridylate + S-Adenosyl-homocysteine + H+  (cytosol)
   Genes: sutt:SUTMEG_00070

41. S-adenosyl-L-methionine:rRNA (guanine-N2-)-methyltransferase, EC 2.1.1.171, 2.1.1.172, 2.1.1.173
   rRNA + S-Adenosyl-L-methionine <=> rRNA containing N2-methylguanine + S-Adenosyl-homocysteine  (cytosol)
   Genes: rul:UC8_56610 or css:Cst_c26100 or ahe:Arch_0653 or pfm:Pyrfu_1690 or chae:CH06BL_06750 or sutt:SUTMEG_01080 or dsf:UWK_00711

42. S-Adenosyl-L-methionine:tRNA (guanine-N1-)-methyltransferase
   S-Adenosyl-L-methionine + tRNA guanine <=> tRNA containing N1-methylguanine + S-Adenosyl-homocysteine + H+  (cytosol)
   Genes: nmo:Nmlp_3089 or sutt:SUTMEG_06080 or bhan:CGC63_08065

43. precorrin-6Y C5,15-methyltransferase (decarboxylating), EC 2.1.1.132
   Cobalt-precorrin 6B + 2 S-Adenosyl-L-methionine <=> Cobalt-precorrin 8 + CO2 + 2 S-Adenosyl-homocysteine + H+  (cytosol)
   Genes: sis:LS215_0110 or plv:ERIC2_c32400

44. tRNA-guanine:queuine tRNA-ribosyltransferase, EC 2.4.2.29
   tRNA guanine + Base Q <=> tRNA queuine + Guanine  (cytosol)
   Genes: psf:PSE_3210 or sutt:SUTMEG_04630

45. 1.3.1.10-RXN, EC 1.3.1.104, 1.3.1.39
   Acyl-[acyl-carrier protein] + NADP <=> trans-2,3-Dehydroacyl-[acyl-carrier protein] + NADPH + H+  (cytosol)
   Genes: sutt:SUTMEG_04850

46. L-serine:tRNASec ligase (AMP-forming), EC 6.1.1.11
   tRNA(Sec) + ATP + L-Serine <=> L-Seryl-tRNA(Sec) + 2 ADP + PPi + AMP  (cytosol)
   Genes: sutt:SUTMEG_05480

47. rxn03282, EC 1.1.1.1
   5beta-Cholestane-3alpha,7alpha,26-triol + NAD <=> 3alpha,7alpha-Dihydroxy-5beta-cholestan-26-al + NADH + H+  (cytosol)
   Genes: abut:Ami103574_05030 or bpw:WESB_2104

48. 3alpha,7alpha-Dihydroxy-5beta-cholestan-26-al:NAD+ oxidoreductase, EC 1.2.1.3
   H2O + NAD + 3alpha,7alpha-Dihydroxy-5beta-cholestan-26-al <=> 3alpha,7alpha-Dihydroxy-5beta-cholestanate + NADH + 2 H+  (cytosol)
   Genes: sutt:SUTMEG_12740

49. Cellulose Synthase (Udp-Forming), EC 2.4.1.12
   UDP-glucose <=> Cellulose + UDP  (cytosol)
   Genes: def:CNY67_05635 or vbo:CKY39_14645 or vap:Vapar_4267

50. Se-Adenosylselenohomocysteine hydrolase, EC 3.3.1.1
   Se-Adenosylselenohomocysteine + H2O <=> Selenohomocysteine + Adenosine  (cytosol)
   Genes: sutt:SUTMEG_01310

51. L-lysine:[tRNA(Ile2)]-cytidine34 ligase (AMP-forming), EC 6.3.4.19
   [tRNA(Ile2)]-cytidine34 + ATP + L-Lysine <=> [tRNA(Ile2)]-lysidine34 + H2O + PPi + AMP  (cytosol)
   Genes: ntr:B0W44_00365 or sutt:SUTMEG_10480

52. 4-(phosphonooxy)threonine:NAD oxidoreductase, EC 1.1.1.262
   NAD + 4-(Phosphonooxy)-threonine => NADH + CO2 + 3-Amino-2-oxopropyl phosphate  (cytosol)
   Genes: rhj:HZY79_12550

53. R05511_c, EC 3.1.1.45
   cis-2-Chlorodienelactone + H2O => 2-Chloromaleylacetate + ADP  (cytosol)
   Genes: lgl:AO203_08880

54. 2-dehydro-L-idonate:NADP+ 5-oxidoreductase, EC 1.1.1.274
   2-Dehydro-D-galactonate + NADP <=> 2,5-diketo-D-gluconate + NADPH + H+  (cytosol)
   Genes: cgrn:4412665_00620 or sro:Sros_7952 or mcht:MCHIJ_48600 or sbh:SBI_02740

55. Monocarboxylic acid amide amidohydrolase, EC 3.5.1.4
   Monocarboxylic acid amide + H2O <=> Carboxylic acid + NH3  (cytosol)
   Genes: lagg:B0E33_10030

56. Udp-N-Acetyl-D-Galactosamine:D-Glucuronyl-N-Acetyl-1,3-Beta-D-Galactosaminylproteoglycan Beta-1,4-N-Acetylgalactosaminyltransferase, EC 2.4.1.175
   D-Glucuronyl-N-acetyl-1,3-beta-D-galactosaminylproteoglycan + UDP-N-acetyl-D-galactosamine <=> N-Acetyl-beta-D-galactosaminyl-1,4-beta-D-glucuronyl-N-acetyl-1,3- beta-D-galactosaminylproteoglycan + UDP  (cytosol)
   Genes: aym:YM304_30210

57. Alpha-D-Glucuronate:N-Acetyl-Beta-D-Galactosaminyl-(1->4)-Beta-D-Glucuronosyl-Proteoglycan 3-Beta-Glucuronosyltransferase, EC 2.4.1.226
   N-Acetyl-beta-D-galactosaminyl-(1->4)-beta-D- glucuronosylproteoglycan + UDPglucuronate <=> beta-D-Glucuronosyl-(1->3)-N-acetyl-beta-D-galactosaminyl-(1->4)- beta-D-glucuronosylproteoglycan + UDP  (cytosol)
   Genes: aym:YM304_30210

58. Acylphosphatase, EC 3.6.1.7
   H2O + 1,3-Bisphospho-D-glycerate => Phosphate + H+ + 3-Phosphoglycerate  (cytosol)
   Genes: pecq:AD017_30410

59. Purine-Nucleoside:Phosphate Ribosyltransferase, EC 2.4.2.1
   Purine + Ribose 1-phosphate => Nebularine + Phosphate  (cytosol)
   Genes: ols:Olsu_1422

60. CTP: 2-C-Methyl-D-erythritol 4-phosphate cytidylyltransferase, EC 2.7.7.60
   PPi + 4--cytidine5-diphospho-2-C-methyl-D-erythritol => ADP + CTP + 2-C-methyl-D-erythritol4-phosphate  (cytosol)
   Genes: sutt:SUTMEG_07090

61. CTP,CTP,ATP:tRNA cytidylyl,cytidylyl,adenylyltransferase, EC 2.7.7.72
   tRNA precursor + ATP + 2 CTP <=> tRNA with a 3' CCA end + 3 PPi  (cytosol)
   Genes: bba:Bd1820 or fmo:C4N19_00565 or sutt:SUTMEG_01340

62. ATP:tRNA adenylyltransferase, EC 2.7.7.72
   tRNA with a 3' CC + ATP <=> PPi + H+ + tRNA with a 3' CCA end  (cytosol)
   Genes: bba:Bd1820 or fmo:C4N19_00565 or sutt:SUTMEG_01340

63. CTP:tRNA cytidylyltransferase, EC 2.7.7.72
   CTP + tRNA precursor <=> tRNA with a 3' cytidine + PPi  (cytosol)
   Genes: bba:Bd1820 or fmo:C4N19_00565 or sutt:SUTMEG_01340

64. CTP:tRNA cytidylyltransferase, EC 2.7.7.72
   CTP + tRNA with a 3' cytidine <=> tRNA with a 3' CC + PPi + H+  (cytosol)
   Genes: bba:Bd1820 or fmo:C4N19_00565 or sutt:SUTMEG_01340

65. CDP-diacylglycerol synthetase (n-C14:0), EC 2.7.7.41
   1,2-ditetradecanoyl-sn-glycerol 3-phosphate + CTP <=> CDP-1,2-ditetradecanoylglycerol + PPi + H+  (cytosol)

66. Phosphatidylglycerol synthase (n-C14:0), EC 2.7.8.5
   Glycerol-3-phosphate + CDP-1,2-ditetradecanoylglycerol <=> CMP + Phosphatidylglycerophosphate ditetradecanoyl  (cytosol)

67. Lipid composition
   0.005 Phosphatidylglycerophosphate ditetradecanoyl + 0.005 Phosphatidylglycerophosphate dihexadecanoyl + 0.005 Phosphatidylglycerol dioctadecanoyl + 0.005 Diglucosyl-1,2 dipalmitoylglycerol + 0.005 Diglucosyl-1,2 dimyristoylglycerol + 0.005 Monoglucosyl-1,2 dipalmitoylglycerol + 0.005 Monoglucosyl-1,2 dimyristoylglycerol => Lipid  (cytosol)

68. CTP:Sedoheptulose 7-phosphate 1-phosphotransferase, EC 2.7.1.11
   CTP + Sedoheptulose7-phosphate <=> H+ + CDP + Sedoheptulose 1,7-bisphosphate  (cytosol)

69. RNA transcription
   0.5 CTP + 0.5 UTP + 2 ATP + 0.5 GTP + H2O => RNA transcription + 2 ADP + 2 Phosphate + PPi  (cytosol)

70. acyl-ACP:1-acyl-sn-glycerol-3-phosphate 2-O-acyltransferase, EC 2.3.1.51
   1-Acyl-sn-glycerol 3-phosphate + Acyl-[acyl-carrier protein] <=> 1,2-diacyl-sn-glycerol 3-phosphate + ACP  (cytosol)
   Genes: sutt:SUTMEG_00550 or sutt:SUTMEG_00360

71. glycoprotein-phosphatidylinositol phosphatidohydrolase, EC 3.1.4.50
   H2O <=> 1,2-diacyl-sn-glycerol 3-phosphate  (cytosol)

72. Butyryl [Acyl Carrier Protein] Malonyl [Acyl Carrier Protein] C Acyltransferase Decarboxylating
   18 H+ + 15 Butyryl-ACP + 4 Malonyl-acyl-carrierprotein- <=> 4 CO2 + 4 3-Oxohexanoyl-[acp] + 15 ACP  (cytosol)

73. rxn45209_c
   ocdca + ATP + ACP <=> PPi + AMP  (cytosol)

74. glycerol-3-phosphate acyltransferase (C14:0), EC 2.3.1.15
   Glycerol-3-phosphate + Myristoyl-ACP <=> 1-tetradecanoyl-sn-glycerol 3-phosphate + ACP  (cytosol)

75. 1-tetradecanoyl-sn-glycerol 3-phosphate O-acyltransferase (n-C14:0), EC 2.3.1.51
   1-tetradecanoyl-sn-glycerol 3-phosphate + H+ + Myristoyl-ACP <=> 1,2-ditetradecanoyl-sn-glycerol 3-phosphate + ACP  (cytosol)

76. diacylglycerol kinase (n-C14:0), EC 2.7.1.107
   1,2-Diacyl-sn-glycerol ditetradecanoyl + ATP <=> ADP + 1,2-ditetradecanoyl-sn-glycerol 3-phosphate  (cytosol)

77. 4-Carboxy-4-hydroxy-2-oxoadipate hydro-lyase, EC 4.2.1.80
   4-Carboxy-4-hydroxy-2-oxoadipate <=> 4-Carboxy-2-oxo-3-hexenedioate + H2O  (cytosol)
   Genes: ebw:BWG_0239

78. Atp:L-Selenomethione S-Adenosyltransferase, EC 2.5.1.6
   H2O + ATP + Selenomethionine <=> Se-Adenosylselenomethionine + Phosphate + PPi + H+  (cytosol)
   Genes: sutt:SUTMEG_01290

79. Cyanoglycoside glucohydrolase, EC 3.2.1.21
   Cyanoglycoside + H2O <=> Cyanohydrin + D-Glucose  (cytosol)
   Genes: mfol:DXT68_14260

80. rxn03431, EC 1.1.2.8
   NA 1986 + Pyrroloquinoline-quinone => PQQH2 + 2-Propyn-1-al  (cytosol)
   Genes: rbh:B4966_08200

81. 2-Propyn-1-al:NAD+ oxidoreductase, EC 1.2.1.3
   2-Propyn-1-al + H2O + NAD <=> Propynoate + NADH + 2 H+  (cytosol)
   Genes: sutt:SUTMEG_12740

82. Nicotinate Nucleotide Pyrophosphate Phosphoribosyltransferase Carboxylating
   3 Quinolinate + H+ + 5 PRPP => 6 PPi + 13 CO + 3 Nicotinate ribonucleotide  (cytosol)
   Genes: ppac:PAP_00620

83. (S)-2-Aceto-2-hydroxybutanoate pyruvate-lyase (carboxylating), EC 2.2.1.6
   2-Oxobutyrate + 2-Hydroxyethyl-ThPP <=> 2-Aceto-2-hydroxybutanoate + TPP  (cytosol)
   Genes: rub:GBA63_11955

84. (S)-2-Acetolactate pyruvate-lyase (carboxylating), EC 2.2.1.6
   2-Hydroxyethyl-ThPP + Pyruvate <=> (2S)-2-hydroxy-2-methyl-3-oxobutanoate + TPP  (cytosol)
   Genes: rub:GBA63_11955

85. 2-Acetolactate pyruvate-lyase (carboxylating), EC 2.2.1.6
   Pyruvate + 2-Hydroxyethyl-ThPP <=> TPP + ALCTT  (cytosol)
   Genes: rub:GBA63_11955

86. Lumped Isoleucine Synthesis, EC 1.1.1.86, 4.2.1.9
   NADPH + H+ + 2-Aceto-2-hydroxybutanoate <=> H2O + NADP + 3MOP  (cytosol)

87. Valine:(S)-3-methyl-2-oxopentanoate aminotransferase, EC 2.6.1.32
   L-Valine + 3MOP <=> 3-Methyl-2-oxobutanoate + L-Isoleucine  (cytosol)

88. 3-Methyl-2-Oxobutanoate:Lipoamide Oxidoreductase(Decarboxylating And Acceptor-2-Methylpropanoylating), EC 1.2.4.4
   3-Methyl-2-oxobutanoate + H+ + Lipoamide => S-(2-Methylpropionyl)-dihydrolipoamide + CO2  (cytosol)
   Genes: phm:PSMK_10410

89. (5-L-Glutamyl)-Peptide:Se-Methylselenocysteine 5-Glutamyltransferase, EC 2.3.2.2
   Se-Methylselenocysteine + (5-L-Glutamyl)-peptide <=> 5-L-Glutamyl-Se-methylselenocysteine + Peptide  (cytosol)
   Genes: sutt:SUTMEG_06500

90. gamma-glutamyltranspeptidase family protein, EC 2.3.2.2
   Leukotriene C4 + H2O <=> LTD4 + 2-Aminoglutaric acid  (cytosol)
   Genes: sutt:SUTMEG_06500

91. Gamma Glutamyl Beta Aminopropiononitrile Amidohydrolase
   2-Aminoglutaric acid + H+ + L-3-Cyanoalanine => gamma-Glutamyl-3-aminopropiononitrile + H2O + CO2  (cytosol)
   Genes: sutt:SUTMEG_06500

92. Aminotransferase
   L-Tryptophan + 4-methylthio 2-oxobutyrate => L-Methionine + p-hydroxyphenylpyruvate  (cytosol)

93. acyl-CoA:malonyl-CoA C-acyltransferase (decarboxylating, oxoacyl-, EC 2.3.1.161
   Dihydromonacolin L => 11 NADPH + S-Adenosyl-L-methionine + Acetyl-CoA + 10 H+ + 8 Malonyl-CoA  (cytosol)

94. Acetyl-Coa Carboxylase (Biotin-Dependent), EC 6.4.1.2
   Carboxybiotin-carboxyl-carrier protein + Acetyl-CoA <=> Holo-[carboxylase] + Malonyl-CoA  (cytosol)
   Genes: sutt:SUTMEG_17920 or sutt:SUTMEG_10940

95. biotin carboxylase, EC 6.3.4.14
   ATP + H2CO3 + Holo-[carboxylase] <=> ADP + Phosphate + H+ + Carboxybiotin-carboxyl-carrier protein  (cytosol)
   Genes: sutt:SUTMEG_04320

96. Flavastacin, EC 3.4.24.-, 3.4.24.76
   General-Protein-Substrates + H2O <=> 2 Peptides  (cytosol)

97. RXN0-3261, EC 3.4.11.-
   General-Protein-Substrates <=> L-Arginine + Peptides  (cytosol)

98. para-aminobenzoate synthetase component II
   L-Glutamine + Chorismate => Pyruvate + L-Glutamate + H+ + ABEE  (cytosol)

99. 4-Aminobenzoate Hydroxylase, EC 1.14.13.27
   O2 + 2 H+ + ABEE + NADH-P-OR-NOP <=> p-Aminophenol + H2O + CO2 + NAD(P)+  (cytosol)

100. rxn47850_c
   H+ + Cl- + Oxidized glutathione + Quinol <=> 2 GSH  (cytosol)

101. 2-(S-Glutathionyl)acetyl chloride:glutathione R-transferase, EC 2.5.1.18
   GSH + 2-(S-Glutathionyl)acetyl chloride <=> 2-(S-Glutathionyl)acetyl glutathione  (cytosol)

102. rxn06477
   Cycloartenol <=> Zymosterol  (cytosol)

103. rxn03190, EC 1.1.1.170, 1.1.1.270, 1.14.13.72
   2 CO2 + Zymosterol => 6 NADPH + 6 O2 + 6 H+  (cytosol)

104. Pyridoxal 5'-Phosphate Synthase (Glutamine Hydrolyzing), EC 4.3.3.6
   NH3 + ribose-5-phosphate + Glyceraldehyde3-phosphate => 4 H2O + Phosphate + Pyridoxal phosphate + H+  (cytosol)

105. CDP diacylglycerol inositon 3-phosphatidyltransferase
   CDP-1,2-dihexadecanoylglycerol + L-Inositol <=> CMP + H+ + 1-Phosphatidyl-myo-inositol  (cytosol)

106. phospholipase C
   H2O + 1-Phosphatidyl-myo-inositol <=> H+ + Inositol 1-phosphate + 1,2-Diacyl-sn-glycerol dihexadecanoyl  (cytosol)

107. palmitoyl-UDP-glucosyltransferase (monoglucosyl)
   1,2-Diacyl-sn-glycerol dihexadecanoyl + UDP-glucose <=> UDP + Monoglucosyl-1,2 dipalmitoylglycerol  (cytosol)

108. palmitoyl-UDP-glucosyltransferase (diglucosyl)
   UDP-glucose + Monoglucosyl-1,2 dipalmitoylglycerol <=> UDP + Diglucosyl-1,2 dipalmitoylglycerol  (cytosol)

109. DNA replication
   dATP + 0.5 dCTP + TTP + 0.5 dGTP + 4 ATP + H2O => DNA replication + 4 ADP + 4 Phosphate + PPi  (cytosol)

110. Ferrochelatase, mitochondrial
   Protoporphyrin <=> Heme  (cytosol)

111. Phosphatidylglycerol synthase (n-C16:0), EC 2.7.8.5
   Glycerol-3-phosphate + CDP-1,2-dihexadecanoylglycerol <=> CMP + Phosphatidylglycerophosphate dihexadecanoyl  (cytosol)

112. myristoyl-UDP-glucosyltransferase (monoglucosyl)
   UDP-glucose + 1,2-Diacyl-sn-glycerol ditetradecanoyl <=> UDP + Monoglucosyl-1,2 dimyristoylglycerol  (cytosol)

113. myristoyl-UDP-glucosyltransferase (diglucosyl)
   UDP-glucose + Monoglucosyl-1,2 dimyristoylglycerol <=> UDP + Diglucosyl-1,2 dimyristoylglycerol  (cytosol)

114. ADP Glucose Pyrophosphorylase, EC 2.7.7.27
   50 ATP + 50 Glucose-1-phosphate <=> Starch + 50 ADP + 50 PPi  (cytosol)

115. alpha-amylase
   Amylose <=> Maltohexaose  (cytosol)

116. RXN0-5181
   H2O + 6 Amylose <=> Maltohexaose  (cytosol)

117. Nitrite:(acceptor) oxidoreductase, EC 1.7.99.4
   Nitrite + 2 Cytochrome c3+ + H2O <=> 2 Cytochrome c2+ + Nitrate + 3 H+  (cytosol)
   Genes: sutt:SUTMEG_02630 or dfc:DFI_12350 or gst:HW35_13475

118. Cytochrome C Oxidase, EC 1.7.2.1, 1.9.3.1
   O2 + 4 H+ + 4 Cytochrome c2+ <=> 2 H2O + 4 Cytochrome c3+  (cytosol)
   Genes: hhy:Halhy_4875

119. cardiolipin hydrolase (periplasm, n-C18:0)
   cardiolipin tetraoctadecanoyl + H2O <=> 1,2-dioctadecanoyl-sn-glycerol 3-phosphate + Phosphatidylglycerol dioctadecanoyl  (cytosol)

120. Phospholipase A2 (phosphatidate, n-C18:0) (periplasm), EC 3.1.1.4
   H2O + 1,2-dioctadecanoyl-sn-glycerol 3-phosphate <=> 2 H+ + ocdca + 1-octadecanoyl-sn-glycerol 3-phosphate  (cytosol)

121. rxn11308
   ATP + 9 NAD + 9 CoA + 9 FAD + ocdca => 9 NADH + PPi + AMP + 9 Acetyl-CoA + 9 H+ + 9 FADH2  (cytosol)

122. cardiolipin synthase (periplasmic, n-C18:0)
   2 Phosphatidylglycerol dioctadecanoyl <=> Glycerol + cardiolipin tetraoctadecanoyl  (cytosol)

Genes: sutt:SUTMEG_01950, tsn:W908_06390, aza:AZKH_4523, app:CAP2UW1_1847, sutt:SUTMEG_00610, rul:UC8_56610, css:Cst_c26100, ahe:Arch_0653, pfm:Pyrfu_1690, chae:CH06BL_06750, sutt:SUTMEG_01080, dsf:UWK_00711, top:TOPB45_0471, ppd:Ppro_1380, mpy:Mpsy_1340, gba:J421_2715, dau:Daud_0377, plg:NCTC10937_03153, gsb:GSUB_11755, mlg:CWB41_12510, micb:MicB006_0744, gph:GEMMAAP_03145, mym:A176_003197, sulf:CAP31_05005, glo:Glov_1760, mai:MICA_2186, pca:Pcar_1042, afw:Anae109_2257, ead:OV14_2346, caby:Cabys_1654, mbd:MEBOL_007913, acp:A2cp1_2397, dov:DSCO28_27300, afw:Anae109_3583, mbu:Mbur_2108, gme:Gmet_1914, pvi:Cvib_1668, cpb:Cphamn1_0248, sutt:SUTMEG_02080, fcm:BIW12_12750, sutt:SUTMEG_02090, tab:CIG75_00250, mmt:Metme_4145, cle:Clole_4268, tam:Theam_0828, sutk:FG381_03575, dte:Dester_0140, rhc:RGUI_3846, crx:CRECT_1405, phm:PSMK_10410, sutt:SUTMEG_00310, rgr:FZ934_16515, mro:MROS_1678, ppy:PPE_04144, shh:ShL2_00125, sutt:SUTMEG_15040, sutt:SUTMEG_17920, sutt:SUTMEG_10940, pmob:HG718_01310, rpt:Rpal_0824, bgz:XH91_06245, rpa:RPA0753, reb:XU06_00650, nja:NSJP_1464, nfn:NFRAN_1376, nga:Ngar_c06000, goh:B932_3088, dts:BI380_23280, ppsy:AOC04_12150, amyy:YIM_35975, kst:KSMBR1_2007, sutt:SUTMEG_06370, dal:Dalk_2742, rum:CK1_05510, sutt:SUTMEG_07810, sutt:SUTMEG_21110, rrd:RradSPS_1358, fph:Fphi_1863, sutt:SUTMEG_02630, dfc:DFI_12350, gst:HW35_13475, psf:PSE_3210, sutt:SUTMEG_04630, sutt:SUTMEG_04850, sutt:SUTMEG_05480, abut:Ami103574_05030, bpw:WESB_2104, nmo:Nmlp_3089, sutt:SUTMEG_06080, bhan:CGC63_08065, def:CNY67_05635, vbo:CKY39_14645, vap:Vapar_4267, sutt:SUTMEG_01310, ntr:B0W44_00365, sutt:SUTMEG_10480, hhy:Halhy_4875, sutt:SUTMEG_20460, rpon:G3256_04335, psy:PCNPT3_02190, rhj:HZY79_12550, lgl:AO203_08880, sis:LS215_0110, plv:ERIC2_c32400, cgrn:4412665_00620, sro:Sros_7952, mcht:MCHIJ_48600, sbh:SBI_02740, lagg:B0E33_10030, aym:YM304_30210, sutt:SUTMEG_12740, cls:CXIVA_00490, rpc:RPC_0660, bba:Bd1820, fmo:C4N19_00565, sutt:SUTMEG_01340, pecq:AD017_30410, ols:Olsu_1422, sutt:SUTMEG_07090, sutt:SUTMEG_04320, sutt:SUTMEG_00550, sutt:SUTMEG_00360, ebw:BWG_0239, sutt:SUTMEG_01290, mfol:DXT68_14260, rbh:B4966_08200, ppac:PAP_00620, fnu:FN1424, rub:GBA63_11955, sutt:SUTMEG_06500, sutt:SUTMEG_00070